UMP biosynthesis via salvage pathway in Roseibium hamelinense

Class: Pyrimidine metabolism. Proteins placed by automatic annotation (unreviewed entries).

Sub-pathway: UMP from uracil
Step 1 of 1: uracil phosphoribosyltransferase (EC 2.4.2.9). Genes: upp (JM93_03988, A0A562SIJ3)
  UMP + diphosphate = 5-phospho-alpha-D-ribose 1-diphosphate + uracil [RHEA:13017]
